L-alanine degradation via dehydrogenase pathway in Micromonospora halophytica

Class: Amino-acid degradation. Proteins placed by automatic annotation (unreviewed entries).

Sub-pathway: NH(3) and pyruvate from L-alanine
Step 1 of 1: alanine dehydrogenase (EC 1.4.1.1). Genes: GA0070560_10621 (A0A1C5HTQ3)
  L-alanine + NAD(+) + H2O = pyruvate + NH4(+) + NADH + H(+) [RHEA:18405]
